Citric Acid Cycle in Massilia niastensis DSM 21313
Subsystem of EMBL GEMs Massilia niastensis DSM 21313, a genome-scale metabolic model of Massilia niastensis DSM 21313. It holds 14 reactions and 20 genes.
The model file names no subsystems; reactions are grouped by the subsystem or pathway that their identifiers have in BiGG, VMH, KEGG or MetaCyc, so a group may be only a fragment of its pathway.

reaction | equation | compartment | EC | gene rule | PMID
AKGDb: Oxoglutarate dehydrogenase (dihydrolipoamide S-succinyltransferase) | CoA + S Succinyldihydrolipoamide => Succinyl-CoA + Dihydrolipoamide | cytosol | 2.3.1.61 | WP_020652875.1 | -
SUCOAS: Succinyl-CoA synthetase (ADP-forming) | ATP + CoA + Succinate <=> ADP + Phosphate + Succinyl-CoA | cytosol | 6.2.1.5 | WP_020653954.1 and WP_020653955.1 | -
FUM: Fumarase | Fumarate + H2O <=> L-Malate | cytosol | 4.2.1.2 | WP_020652486.1 or WP_020656782.1 | -
MDH: Malate dehydrogenase | L-Malate + NAD+ <=> H+ + NADH + Oxaloacetate | cytosol | 1.1.1.37 | WP_026355008.1 | -
CS: Citrate synthase | Acetyl-CoA + H2O + Oxaloacetate => Citrate + CoA + H+ | cytosol | 2.3.3.3 | WP_020652857.1 | -
ACONT: Aconitase | Citrate <=> Isocitrate | cytosol | 4.2.1.3 | WP_020655968.1 or WP_020656087.1 | -
ACONTb: Aconitase (half-reaction B, Isocitrate hydro-lyase) | Cis-Aconitate + H2O <=> Isocitrate | cytosol | 4.2.1.3 | WP_020655968.1 or WP_020656087.1 | -
ICDHyr: Isocitrate dehydrogenase (NADP) | Isocitrate + NADP+ <=> 2-Oxoglutarate + CO2 + NADPH | cytosol | 1.1.1.42 | WP_020653507.1 or WP_020653509.1 | -
AKGDH: 2-Oxogluterate dehydrogenase | 2-Oxoglutarate + CoA + NAD+ => CO2 + NADH + Succinyl-CoA | cytosol | 2.3.1.61 | (WP_020651676.1 and WP_020652874.1 and WP_020652875.1) or (WP_020652874.1 and WP_020652875.1 and WP_020652877.1) | -
ACONTa: Aconitase (half-reaction A, Citrate hydro-lyase) | Citrate <=> Cis-Aconitate + H2O | cytosol | 4.2.1.3 | WP_020655968.1 or WP_020656087.1 | -
CITL: Citrate lyase | Citrate => Acetate + Oxaloacetate | cytosol | 4.1.3.6 | WP_020656117.1 | -
MDH2: Malate dehydrogenase (ubiquinone 8 as acceptor) | L-Malate + Ubiquinone-8 => Oxaloacetate + Ubiquinol-8 | cytosol | - | WP_026354676.1 | -
MDH3: Malate dehydrogenase (menaquinone 8 as acceptor) | L-Malate + Menaquinone 8 => Menaquinol 8 + Oxaloacetate | cytosol | - | WP_026354676.1 | -
SUCD1: Succinate dehydrogenase | FADH2 + Fumarate => FAD + Succinate | cytosol | 1.3.5.1 | WP_020655962.1 and WP_026355185.1 and WP_026355242.1 and WP_026355265.1 | -

Genes: WP_020655968.1, WP_020656087.1, WP_020652875.1, WP_020651676.1, WP_020652874.1, WP_020652877.1, WP_020656117.1, WP_020652857.1, WP_020652486.1, WP_020656782.1, WP_020653507.1, WP_020653509.1, WP_026355008.1, WP_026354676.1, WP_020655962.1, WP_026355185.1, WP_026355242.1, WP_026355265.1, WP_020653954.1, WP_020653955.1